Organism: Capsella rubella
Source: PlantRegMap
Method: promoter motif matches that lie in conserved elements or pass the FunTFBS conservation filter

Targets with a functional binding site (FunTFBS) (33):
Carubv10001409m.g Carubv10014455m.g Carubv10010042m.g Carubv10022865m.g Carubv10021686m.g Carubv10018325m.g Carubv10014222m.g Carubv10008251m.g Carubv10007475m.g Carubv10023389m.g Carubv10013857m.g Carubv10000169m.g Carubv10024286m.g Carubv10006142m.g Carubv10017197m.g Carubv10017187m.g Carubv10027416m.g Carubv10012370m.g Carubv10007147m.g Carubv10022654m.g Carubv10007831m.g Carubv10027371m.g Carubv10006735m.g Carubv10007540m.g Carubv10019628m.g
Carubv10027439m.g Carubv10013750m.g Carubv10008370m.g Carubv10027337m.g Carubv10024578m.g Carubv10008271m.g Carubv10022562m.g Carubv10008840m.g

Targets with a motif in a conserved element (149):
Carubv10000194m.g Carubv10000234m.g Carubv10000520m.g Carubv10000638m.g Carubv10000784m.g Carubv10000934m.g Carubv10000972m.g Carubv10001136m.g Carubv10001193m.g Carubv10001437m.g Carubv10001466m.g Carubv10001551m.g Carubv10001633m.g Carubv10001966m.g Carubv10002052m.g Carubv10002217m.g Carubv10002248m.g Carubv10002841m.g Carubv10003023m.g Carubv10003031m.g Carubv10003278m.g Carubv10004049m.g Carubv10004111m.g Carubv10004131m.g Carubv10004329m.g
Carubv10004635m.g Carubv10004669m.g Carubv10004720m.g Carubv10005189m.g Carubv10005466m.g Carubv10005522m.g Carubv10005639m.g Carubv10006154m.g Carubv10006526m.g Carubv10006548m.g Carubv10006881m.g Carubv10007085m.g Carubv10007382m.g Carubv10007390m.g Carubv10007516m.g Carubv10008007m.g Carubv10008651m.g Carubv10008681m.g Carubv10008746m.g Carubv10008816m.g Carubv10008839m.g Carubv10008888m.g Carubv10009033m.g Carubv10009112m.g Carubv10009182m.g
Carubv10009198m.g Carubv10009247m.g Carubv10009255m.g Carubv10009289m.g Carubv10009290m.g Carubv10009376m.g Carubv10009382m.g Carubv10009464m.g Carubv10009629m.g Carubv10009680m.g Carubv10009751m.g Carubv10009761m.g Carubv10009796m.g Carubv10009806m.g Carubv10010460m.g Carubv10010571m.g Carubv10010711m.g Carubv10010778m.g Carubv10011002m.g Carubv10011596m.g Carubv10012007m.g Carubv10012094m.g Carubv10012415m.g Carubv10012493m.g Carubv10012533m.g
Carubv10013086m.g Carubv10013152m.g Carubv10013266m.g Carubv10013488m.g Carubv10014361m.g Carubv10014449m.g Carubv10014481m.g Carubv10014608m.g Carubv10014733m.g Carubv10014735m.g Carubv10015117m.g Carubv10015212m.g Carubv10015337m.g Carubv10015596m.g Carubv10015801m.g Carubv10015841m.g Carubv10015978m.g Carubv10016045m.g Carubv10016180m.g Carubv10016335m.g Carubv10016432m.g Carubv10016694m.g Carubv10016752m.g Carubv10016836m.g Carubv10017544m.g
Carubv10017672m.g Carubv10018149m.g Carubv10018614m.g Carubv10018658m.g Carubv10019953m.g Carubv10020070m.g Carubv10020424m.g Carubv10021593m.g Carubv10021656m.g Carubv10022129m.g Carubv10022185m.g Carubv10022199m.g Carubv10022709m.g Carubv10022721m.g Carubv10022868m.g Carubv10022892m.g Carubv10023039m.g Carubv10023044m.g Carubv10023047m.g Carubv10023227m.g Carubv10023454m.g Carubv10023662m.g Carubv10023948m.g Carubv10024300m.g Carubv10024485m.g
Carubv10024523m.g Carubv10024573m.g Carubv10024695m.g Carubv10024803m.g Carubv10025008m.g Carubv10025025m.g Carubv10025099m.g Carubv10025320m.g Carubv10025430m.g Carubv10025887m.g Carubv10026124m.g Carubv10026708m.g Carubv10026869m.g Carubv10026960m.g Carubv10027125m.g Carubv10027273m.g Carubv10027290m.g Carubv10027341m.g Carubv10027396m.g Carubv10027516m.g Carubv10027866m.g Carubv10028181m.g Carubv10028284m.g Carubv10028287m.g

Regulon: Carubv10002556m.g targets
